Galactose metabolism in Amphibalanus amphitrite

Class: Carbohydrate metabolism. Proteins placed by automatic annotation (unreviewed entries).

Member: UDP-glucose--hexose-1-phosphate uridylyltransferase (EC 2.7.7.12). Genes: Galt_1 (FJT64_012980, A0A6A4VAZ8), Galt_0 (FJT64_010470, A0A6A4VLH2)
  alpha-D-galactose 1-phosphate + UDP-alpha-D-glucose = alpha-D-glucose 1-phosphate + UDP-alpha-D-galactose [RHEA:13989]
Member: UDP-glucose 4-epimerase (EC 5.1.3.2); UDP-N-acetylglucosamine 4-epimerase (EC 5.1.3.7). Genes: Gale_2 (FJT64_013887, A0A6A4VAR5)
  UDP-alpha-D-glucose = UDP-alpha-D-galactose [RHEA:22168]
  UDP-N-acetyl-alpha-D-glucosamine = UDP-N-acetyl-alpha-D-galactosamine [RHEA:20517]
Member: aldose 1-epimerase (EC 5.1.3.3). Genes: AAPC_0 (FJT64_012505, A0A6A4V635), GALM (FJT64_012208, A0A6A4VJE7)
  alpha-D-galactose = beta-D-galactose [RHEA:28675]
